# Ribosome - Parageobacillus toebii NBRC 107807
KEGG pathway ptb03010
Organism: Parageobacillus toebii NBRC 107807 (Prokaryotes > Bacteria > Bacilli > Parageobacillus)
Projected from a reference pathway through KEGG orthologs, so not all of it need apply to this organism.
Class: Genetic Information Processing > Translation

Genes
  DER53_02005: 23S ribosomal RNA [K01980]
  rplA (DER53_05240): large subunit ribosomal protein L1 [K02863]
  rplK (DER53_05235): large subunit ribosomal protein L11 [K02867]
  rplM (DER53_05465): large subunit ribosomal protein L13 [K02871]
  rplN (DER53_05350): large subunit ribosomal protein L14 [K02874]
  rplO (DER53_05395): large subunit ribosomal protein L15 [K02876]
  rplP (DER53_05335): large subunit ribosomal protein L16 [K02878]
  rplQ (DER53_05440): large subunit ribosomal protein L17 [K02879]
  rplR (DER53_05380): large subunit ribosomal protein L18 [K02881]
  rplS (DER53_10035): large subunit ribosomal protein L19 [K02884]
  rplT (DER53_01140): large subunit ribosomal protein L20 [K02887]
  rplU (DER53_00605): large subunit ribosomal protein L21 [K02888]
  rplV (DER53_05325): large subunit ribosomal protein L22 [K02890]
  rplW (DER53_05310): large subunit ribosomal protein L23 [K02892]
  rplX (DER53_05355): large subunit ribosomal protein L24 [K02895]
  rpmA (DER53_00595): large subunit ribosomal protein L27 [K02899]
  rpmC (DER53_05340): large subunit ribosomal protein L29 [K02904]
  rplC (DER53_05300): large subunit ribosomal protein L3 [K02906]
  rpmD (DER53_05390): large subunit ribosomal protein L30 [K02907]
  rpmE (DER53_04160): large subunit ribosomal protein L31 [K02909]
  rpmF (DER53_09605): large subunit ribosomal protein L32 [K02911]
  rpmG (DER53_05220): large subunit ribosomal protein L33 [K02913]
  rpmG (DER53_16715): large subunit ribosomal protein L33 [K02913]
  rpmH (DER53_04635): large subunit ribosomal protein L34 [K02914]
  rpmI (DER53_01145): large subunit ribosomal protein L35 [K02916]
  rpmJ (DER53_05420): large subunit ribosomal protein L36 [K02919]
  rplD (DER53_05305): large subunit ribosomal protein L4 [K02926]
  rplE (DER53_05360): large subunit ribosomal protein L5 [K02931]
  rplF (DER53_05375): large subunit ribosomal protein L6 [K02933]
  rplL (DER53_05250): large subunit ribosomal protein L7/L12 [K02935]
  rplI (DER53_04530): large subunit ribosomal protein L9 [K02939]
  rpsA (DER53_15690): small subunit ribosomal protein S1 [K02945]
  rpsJ (DER53_05295): small subunit ribosomal protein S10 [K02946]
  rpsK (DER53_05430): small subunit ribosomal protein S11 [K02948]
  rpsL (DER53_05275): small subunit ribosomal protein S12 [K02950]
  rpsM (DER53_05425): small subunit ribosomal protein S13 [K02952]
  rpsO (DER53_10370): small subunit ribosomal protein S15 [K02956]
  rpsP (DER53_10010): small subunit ribosomal protein S16 [K02959]
  rpsQ (DER53_05345): small subunit ribosomal protein S17 [K02961]
  rpsR (DER53_04545): small subunit ribosomal protein S18 [K02963]
  rpsS (DER53_05320): small subunit ribosomal protein S19 [K02965]
  rpsB (DER53_10275): small subunit ribosomal protein S2 [K02967]
  rpsT (DER53_00135): small subunit ribosomal protein S20 [K02968]
  rpsC (DER53_05330): small subunit ribosomal protein S3 [K02982]
  rpsD (DER53_01450): small subunit ribosomal protein S4 [K02986]
  rpsE (DER53_05385): small subunit ribosomal protein S5 [K02988]
  DER53_04555: 30S ribosomal protein S6 [K02990]
  rpsG (DER53_05280): small subunit ribosomal protein S7 [K02992]
  rpsH (DER53_05370): small subunit ribosomal protein S8 [K02994]
  rpsI (DER53_05470): small subunit ribosomal protein S9 [K02996]
